4-aminobenzoate biosynthesis

Organism: Oryza rufipogon
Source: OrufipogonCyc enzyme list, placed on PMN pathways by enzyme name (computationally predicted pathway/genome database)

Reactions in order:
1. chorismate + L-glutamine => 4-amino-4-deoxychorismate + L-glutamate (EC 2.6.1.85; PABASYN-RXN)
   enzyme: 4-amino-4-deoxychorismate synthase, encoded by ORUFI06G28240
2. 4-amino-4-deoxychorismate => H+ + 4-aminobenzoate + pyruvate (EC 4.1.3.38; ADCLY-RXN)
   enzyme: aminodeoxychorismate lyase, encoded by ORUFI02G11930, ORUFI02G11970, ORUFI07G06240, ORUFI05G09280

Genes (5): ORUFI06G28240, ORUFI02G11930, ORUFI02G11970, ORUFI07G06240, ORUFI05G09280

Identifier: PWY-6543
Synonyms: pABA biosynthesis I; plastidial PABA biosynthesis; PABA biosynthesis in plastids; p-aminobenzoate biosynthesis I
Pathway class: 4-Aminobenzoate Biosynthesis
Linked pathways: 4-aminobenzoate -> tetrahydrofolate biosynthesis I
Evidence in the reference record: experimental

Summary (from the reference record of this pathway):
4-Aminobenzoate is an important metabolic intermediate, leading to the biosynthesis of various products such as folates, ubiquinone (in eukaryotes), and various bacterial antibiotics (e.g.. candicidin). 4-Aminobenzoate is produced from chorismate in two steps. In the first step EC 2.6.1.85, aminodeoxychorismate synthase, synthesizes 4-amino-4-deoxychorismate from chorismate and L-glutamine. The enzyme is composed from two subunit, PabA and PabB (in some organisms they are fused together into a bifunctional protein). PabA functions as a glutaminase, but only when in complex with PabB. PabB is an aminodeoxychorismate synthase that utilizes chorismate, and the nacent ammonia derived from glutamine hydrolysis by PabA, as substrates. In the absence of PabA, PabB can utilize added ammonia (at a reduced rate) to aminate chorismate and produce 4-amino-4-deoxychorismate [PMID 1637823, 2251281]. In the second step EC 4.1.3.38, aminodeoxychorismate lyase (PabC), forms the final product. The reaction involves the elimination of pyruvate from 4-amino-4-deoxychorismate with concomitant aromatization of the cyclohexadiene ring. The enzyme is classified as an α,β-lyase of the fold-type IV family, and requires pyridoxal 5'-phosphate for activity [PMID 11011151].
